One subsystem of AGORA2 Lactobacillus siliginis DSM 22696, a genome-scale metabolic model of Lactobacillus siliginis DSM 22696, version 2.01: 46 reactions and 20 genes.
Reactions are grouped by the subsystem they have in other AGORA2 strains.

- N-Acetyl-beta-D-mannosaminyl-1,4-N-acetyl-D- glucosaminyldiphosphoundecaprenol + 45 CDPglycerol <-> 45 CMP + 45 H+ + Prenol-45n teichoic acid in the cytoplasm. CDP-glycerol polyglycerophosphate glycerophosphotransferase, no gene assigned. MetaNetX MNXR28650.
- 45 D-alanine + 45 ATP + Prenol-45n teichoic acid -> 45 AMP + 45 H2O + 45 Diphosphate + Prenol-45n teichoic acid-alanine substituted in the cytoplasm. D-alanine-polyphosphoribitol ligase, encoded by Lactobacillus_siliginis_DSM_22696__.RAST.CDS.1940 and Lactobacillus_siliginis_DSM_22696__.RAST.CDS.1943 and Lactobacillus_siliginis_DSM_22696__.RAST.CDS.1942 and Lactobacillus_siliginis_DSM_22696__.RAST.CDS.1941. MetaNetX MNXR28649.
- Peptidoglycan polymer (n-1 subunits) + Prenol-45n teichoic acid-alanine substituted <-> glycerol teichoic acid (n=45), linked, D-ala substituted + Undecaprenyl phosphate in the cytoplasm. Teichoic acid D-alanine substituted export, no gene assigned. MetaNetX MNXR28654.
- UDP-N-acetyl-alpha-D-glucosamine(2-) + Undecaprenyl phosphate -> UMP + Undecaprenyl diphospho N-acetyl-glucosamine in the cytoplasm. UDP-N-acetylglucosamine:undecaprenylphosphate N-acetylglucosamine -1-phosphate transferase (EC 2.7.8.33), no gene assigned. MetaNetX MNXR81467.
- H2O + 30 UDP-N-acetyl-D-galactosamine(2-) + 30 UDPglucose <-> minor teichoic acid (acetylgalactosamine glucose phosphate, n=30) + 30 UDP + 30 UMP in the cytoplasm. Minor teichoic acid synthesis (n=30), no gene assigned. MetaNetX MNXR84311.
- UDP-N-acetylmuramoyl-L-alanyl-gamma-D-glutamyl-L-lysyl-D-alanyl-D-alanine + Undecaprenyl phosphate -> Undecaprenyl-diphospho-N-acetylmuramoyl-L-alanyl-gamma-D-glutamyl-L-lysyl-D-alanyl-D-alanine + UMP in the cytoplasm. phospho-N-acetylmuramoyl-pentapeptide-transferase (gamma-glutamate) (EC 2.7.8.13), encoded by Lactobacillus_siliginis_DSM_22696__.RAST.CDS.1538. MetaNetX MNXR55822.
- Undecaprenyl-diphospho-N-acetylmuramoyl-L-alanyl-gamma-D-glutamyl-L-lysyl-D-alanyl-D-alanine + UDP-N-acetyl-alpha-D-glucosamine(2-) -> H+ + Undecaprenyl-diphospho-N-acetylmuramoyl-(N-acetylglucosamine)-L-alanyl-gamma-D-glutamyl-L-lysyl-D-alanyl-D-alanine + UDP in the cytoplasm. UDP-N-acetylglucosamine-N-acetylmuramyl-(pentapeptide)pyrophosphoryl-undecaprenol N-acetylglucosamine transferase (EC 2.4.1.227), encoded by Lactobacillus_siliginis_DSM_22696__.RAST.CDS.1540. MetaNetX MNXR55984.
- ATP + Ammonium + Undecaprenyl-diphospho-N-acetylmuramoyl-(N-acetylglucosamine)-L-alanyl-gamma-D-glutamyl-L-lysyl-D-alanyl-D-alanine -> ADP + H+ + phosphate + Undecaprenyl-diphospho-N-acetylmuramoyl-(N-acetylglucosamine)-L-alanyl-D-isoglutaminyl-L-lysyl-D-alanyl-D-alanine in the cytoplasm. glutamine synthetase (uaaGgla) (EC 6.3.1.2), encoded by Lactobacillus_siliginis_DSM_22696__.RAST.CDS.347. MetaNetX MNXR83020.
- Undecaprenyl phosphate + UDP-N-acetylmuramoyl-L-alanyl-D-glutamyl-meso-2,6-diaminopimeloyl-D-alanyl-D-alanine -> Undecaprenyl-diphospho-N-acetylmuramoyl-L-alanyl-D-glutamyl-meso-2,6-diaminopimeloyl-D-alanyl-D-alanine + UMP in the cytoplasm. phospho-N-acetylmuramoyl-pentapeptide-transferase (meso-2,6-diaminopimelate) (EC 2.7.8.13), encoded by Lactobacillus_siliginis_DSM_22696__.RAST.CDS.1538. MetaNetX MNXR4101.
- UDP-N-acetyl-alpha-D-glucosamine(2-) + Undecaprenyl-diphospho-N-acetylmuramoyl-L-alanyl-D-glutamyl-meso-2,6-diaminopimeloyl-D-alanyl-D-alanine -> H+ + Undecaprenyl-diphospho-N-acetylmuramoyl-(N-acetylglucosamine)-L-ala-D-glu-meso-2,6-diaminopimeloyl-D-ala-D-ala + UDP in the cytoplasm. UDP-N-acetylglucosamine-N-acetylmuramyl-(pentapeptide)pyrophosphoryl-undecaprenol N-acetylglucosamine transferase (EC 2.4.1.227), encoded by Lactobacillus_siliginis_DSM_22696__.RAST.CDS.1540. MetaNetX MNXR55985.
- ATP + Ammonium + Undecaprenyl-diphospho-N-acetylmuramoyl-(N-acetylglucosamine)-L-ala-D-glu-meso-2,6-diaminopimeloyl-D-ala-D-ala -> ADP + H+ + phosphate + Undecaprenyl-diphospho-N-acetylmuramoyl-(N-acetylglucosamine)-L-alanyl-D-glutaminyl-meso-2,6-diaminopimeloyl-D-alanyl-D-alanine in the cytoplasm. glutamine synthetase (uaagmda) (EC 6.3.1.2), encoded by Lactobacillus_siliginis_DSM_22696__.RAST.CDS.347. MetaNetX MNXR83021.
- Peptidoglycan polymer (n-1 subunits) + H+ + Undecaprenyl-diphospho-N-acetylmuramoyl-(N-acetylglucosamine)-L-ala-D-glu-meso-2,6-diaminopimeloyl-D-ala-D-ala -> Peptidoglycan polymer (n subunits) + CO2 + Undecaprenyl diphosphate in the cytoplasm. Peptidoglycan subunit synthesis, encoded by Lactobacillus_siliginis_DSM_22696__.RAST.CDS.853 or Lactobacillus_siliginis_DSM_22696__.RAST.CDS.491. MetaNetX MNXR67415.
- H2O + Undecaprenyl diphosphate -> H+ + phosphate + Undecaprenyl phosphate in the cytoplasm. undecaprenyl-diphosphatase (EC 3.6.1.27), no gene assigned. MetaNetX MNXR55989.
- Peptidoglycan polymer (n-1 subunits) + Prenol-45n teichoic acid-glucose substituted <-> glycerol teichoic acid (n=45), linked, glucose substituted + Undecaprenyl phosphate in the cytoplasm. Teichoic acid glucose substituted export, no gene assigned. MetaNetX MNXR28653.
- Peptidoglycan polymer (n-1 subunits) + Prenol-45n teichoic acid <-> glycerol teichoic acid (n=45), linked, unsubstituted + Undecaprenyl phosphate in the cytoplasm. Teichoic acid unsubstituted export, no gene assigned. MetaNetX MNXR28652.
- Prenol-45n teichoic acid + 45 UDPglucose <-> 45 H+ + Prenol-45n teichoic acid-glucose substituted + 45 UDP in the cytoplasm. Polyglycerol-phosphate alpha-glucosyltransferase, encoded by Lactobacillus_siliginis_DSM_22696__.RAST.CDS.66 or Lactobacillus_siliginis_DSM_22696__.RAST.CDS.67 or Lactobacillus_siliginis_DSM_22696__.RAST.CDS.65. MetaNetX MNXR80491.
- Acetyl-CoA + D-Glucosamine 1-phosphate -> N-Acetyl-D-glucosamine 1-phosphate + CoA + H+ in the cytoplasm. glucosamine-1-phosphate N-acetyltransferase (EC 2.3.1.157), encoded by Lactobacillus_siliginis_DSM_22696__.RAST.CDS.1696 and Lactobacillus_siliginis_DSM_22696__.RAST.CDS.1696. MetaNetX MNXR2417.
- ATP + Ammonium + Undecaprenyl-diphospho-N-acetylmuramoyl-(N-acetylglucosamine)-L-alanyl-D-glutamyl-L-lysyl-D-alanyl-D-alanine -> ADP + H+ + phosphate + Undecaprenyl-diphospho-N-acetylmuramoyl-(N-acetylglucosamine)-L-alanyl-D-glutaminyl-L-lysyl-D-alanyl-D-alanine in the cytoplasm. glutamine synthetase (uaaAgld) (EC 6.3.1.2), encoded by Lactobacillus_siliginis_DSM_22696__.RAST.CDS.347. MetaNetX MNXR83019.
- Glycerol 3-phosphate + fa6coa,Iso-C16:0 CoA Isohexadecanoyl-CoA <-> 1-hexadecanoyl-sn-glycerol 3-phosphate + CoA in the cytoplasm. Hexadecanoyl(palmitoyl)-glycerol-3-phosphate O-acyltransferase, encoded by Lactobacillus_siliginis_DSM_22696__.RAST.CDS.900 and Lactobacillus_siliginis_DSM_22696__.RAST.CDS.794. MetaNetX MNXR80496.
- D-Glucosamine 1-phosphate <-> D-Glucosamine 6-phosphate in the cytoplasm. phosphoglucosamine mutase (EC 5.4.2.10), encoded by Lactobacillus_siliginis_DSM_22696__.RAST.CDS.1221. MetaNetX MNXR4183.
- Glycerol 3-phosphate + Stearoyl-CoA (n-C18:0CoA) -> 1-octadecanoyl-sn-glycerol 3-phosphate + CoA in the cytoplasm. Stearoyl-glycerol-3-phosphate O-acyltransferase, encoded by Lactobacillus_siliginis_DSM_22696__.RAST.CDS.900 and Lactobacillus_siliginis_DSM_22696__.RAST.CDS.794. MetaNetX MNXR92341.
- Glycerol 3-phosphate + Tetradecanoyl-CoA (n-C14:0CoA) <-> 1-tetradecanoyl-sn-glycerol 3-phosphate + CoA in the cytoplasm. Tetradecanoyl-CoA(myristoyl)-glycerol-3-phosphate O-acyltransferase, encoded by Lactobacillus_siliginis_DSM_22696__.RAST.CDS.794 and Lactobacillus_siliginis_DSM_22696__.RAST.CDS.900. MetaNetX MNXR28660.
- Myristoyllipoteichoic acid (n=24), linked, unsubstituted + 24 UDPglucose <-> 24 H+ + Myristoyllipoteichoic acid (n=24), linked, glucose substituted + 24 UDP in the cytoplasm. Myristoyl-lipoteichoic acid synthesis n=24 linked glucose substituted, encoded by Lactobacillus_siliginis_DSM_22696__.RAST.CDS.65 or Lactobacillus_siliginis_DSM_22696__.RAST.CDS.66 or Lactobacillus_siliginis_DSM_22696__.RAST.CDS.67. MetaNetX MNXR80535.
- Palmitoyllipoteichoic acid (n=24), linked, unsubstituted + 24 UDPglucose <-> 24 H+ + Palmitoyllipoteichoic acid (n=24), linked, glucose substituted + 24 UDP in the cytoplasm. Palmitoyl-lipoteichoic acid synthesis n=24 linked glucose substituted, encoded by Lactobacillus_siliginis_DSM_22696__.RAST.CDS.65 or Lactobacillus_siliginis_DSM_22696__.RAST.CDS.67 or Lactobacillus_siliginis_DSM_22696__.RAST.CDS.66. MetaNetX MNXR80534.
- Stearoyllipoteichoic acid (n=24), linked, unsubstituted + 24 UDPglucose <-> 24 H+ + Stearoyllipoteichoic acid (n=24), linked, glucose substituted + 24 UDP in the cytoplasm. Stearoyl-lipoteichoic acsd synthesis n=24 linked glucose substituted, encoded by Lactobacillus_siliginis_DSM_22696__.RAST.CDS.65 or Lactobacillus_siliginis_DSM_22696__.RAST.CDS.66 or Lactobacillus_siliginis_DSM_22696__.RAST.CDS.67. MetaNetX MNXR80536.
- Anteisopentadecanoyllipoteichoic acid (n=24), linked, unsubstituted + 24 UDPglucose <-> Anteisopentadecanoyllipoteichoic acid (n=24), linked, glucose substituted + 24 H+ + 24 UDP in the cytoplasm. Anteisopentadecanoyl-lipoteichoic acid synthesis n=24 linked glucose substituted, encoded by Lactobacillus_siliginis_DSM_22696__.RAST.CDS.66 or Lactobacillus_siliginis_DSM_22696__.RAST.CDS.67 or Lactobacillus_siliginis_DSM_22696__.RAST.CDS.65. MetaNetX MNXR80541.
- Anteisoheptadecanoyllipoteichoic acid (n=24), linked, unsubstituted + 24 UDPglucose <-> Anteisoheptadecanoyllipoteichoic acid (n=24), linked, glucose substituted + 24 H+ + 24 UDP in the cytoplasm. Anteisoheptadecanoyl-lipoteichoic acid synthesis n=24 linked glucose substituted, encoded by Lactobacillus_siliginis_DSM_22696__.RAST.CDS.66 or Lactobacillus_siliginis_DSM_22696__.RAST.CDS.67 or Lactobacillus_siliginis_DSM_22696__.RAST.CDS.65. MetaNetX MNXR80538.
- Isotetradecanoyllipoteichoic acid (n=24), linked, unsubstituted + 24 UDPglucose <-> 24 H+ + Isotetradecanoyllipoteichoic acid (n=24), linked, glucose substituted + 24 UDP in the cytoplasm. Isotetradecanoyl-lipoteichoic acid synthesis n=24 linked glucose substituted, encoded by Lactobacillus_siliginis_DSM_22696__.RAST.CDS.66 or Lactobacillus_siliginis_DSM_22696__.RAST.CDS.67 or Lactobacillus_siliginis_DSM_22696__.RAST.CDS.65. MetaNetX MNXR80539.
- Isopentadecanoyllipoteichoic acid (n=24), linked, unsubstituted + 24 UDPglucose <-> 24 H+ + Isopentadecanoyllipoteichoic acid (n=24), linked, glucose substituted + 24 UDP in the cytoplasm. Isopentadecanoyl-lipoteichoic acid synthesis n=24 linked glucose substituted, encoded by Lactobacillus_siliginis_DSM_22696__.RAST.CDS.67 or Lactobacillus_siliginis_DSM_22696__.RAST.CDS.66 or Lactobacillus_siliginis_DSM_22696__.RAST.CDS.65. MetaNetX MNXR80540.
- Isohexadecanoyllipoteichoic acid (n=24), linked, unsubstituted + 24 UDPglucose <-> 24 H+ + Isohexadecanoyllipoteichoic acid (n=24), linked, glucose substituted + 24 UDP in the cytoplasm. Isohexadecanoyl-lipoteichoic acid synthesis n=24 linked glucose substituted, encoded by Lactobacillus_siliginis_DSM_22696__.RAST.CDS.65 or Lactobacillus_siliginis_DSM_22696__.RAST.CDS.66 or Lactobacillus_siliginis_DSM_22696__.RAST.CDS.67. MetaNetX MNXR80542.
- Isoheptadecanoyllipoteichoic acid (n=24), linked, unsubstituted + 24 UDPglucose <-> 24 H+ + Isoheptadecanoyllipoteichoic acid (n=24), linked, glucose substituted + 24 UDP in the cytoplasm. Isoheptadecanoyl-lipoteichoic acid synthesis n=24 linked glucose substituted, encoded by Lactobacillus_siliginis_DSM_22696__.RAST.CDS.67 or Lactobacillus_siliginis_DSM_22696__.RAST.CDS.66 or Lactobacillus_siliginis_DSM_22696__.RAST.CDS.65. MetaNetX MNXR80537.
- 24 D-alanine + 24 ATP + Myristoyllipoteichoic acid (n=24), linked, unsubstituted -> 24 AMP + 24 H2O + Myristoyllipoteichoic acid (n=24), linked, D-alanine substituted + 24 Diphosphate in the cytoplasm. Myristoyl-lipoteichoic acid synthesis n=24 unlinked D-alanine substituted, encoded by Lactobacillus_siliginis_DSM_22696__.RAST.CDS.1940. MetaNetX MNXR94336.
- 24 D-alanine + 24 ATP + Palmitoyllipoteichoic acid (n=24), linked, unsubstituted -> 24 AMP + 24 H2O + Palmitoyllipoteichoic acid (n=24), linked, D-alanine substituted + 24 Diphosphate in the cytoplasm. Palmitoyl-lipoteichoic acid synthesis n=24 unlinked D-alanine substituted, encoded by Lactobacillus_siliginis_DSM_22696__.RAST.CDS.1940. MetaNetX MNXR28773.
- 24 D-alanine + 24 ATP + Stearoyllipoteichoic acid (n=24), linked, unsubstituted -> 24 AMP + 24 H2O + 24 Diphosphate + Stearoyllipoteichoic acid (n=24), linked, D-alanine substituted in the cytoplasm. Stearoyl-lipoteichoic acid synthesis n=24 unlinked D-alanine substituted, encoded by Lactobacillus_siliginis_DSM_22696__.RAST.CDS.1940. MetaNetX MNXR28775.
- Anteisopentadecanoyllipoteichoic acid (n=24), linked, unsubstituted + 24 D-alanine + 24 ATP -> Anteisopentadecanoyllipoteichoic acid (n=24), linked, D-alanine substituted + 24 AMP + 24 H2O + 24 Diphosphate in the cytoplasm. Anteisopentadecanoyl-lipoteichoic acid synthesis n=24 unlinked D-alanine substituted, encoded by Lactobacillus_siliginis_DSM_22696__.RAST.CDS.1940. MetaNetX MNXR80543.
- Anteisoheptadecanoyllipoteichoic acid (n=24), linked, unsubstituted + 24 D-alanine + 24 ATP -> Anteisoheptadecanoyllipoteichoic acid (n=24), linked, D-alanine substituted + 24 AMP + 24 H2O + 24 Diphosphate in the cytoplasm. Anteisoheptadecanoyl-lipoteichoic acid synthesis n=24 unlinked D-alanine substituted, encoded by Lactobacillus_siliginis_DSM_22696__.RAST.CDS.1940. MetaNetX MNXR28777.
- 24 D-alanine + 24 ATP + Isotetradecanoyllipoteichoic acid (n=24), linked, unsubstituted -> 24 AMP + 24 H2O + Isotetradecanoyllipoteichoic acid (n=24), linked, D-alanine substituted + 24 Diphosphate in the cytoplasm. Isotetradecanoyl-lipoteichoic acid synthesis n=24 unlinked D-alanine substituted, encoded by Lactobacillus_siliginis_DSM_22696__.RAST.CDS.1940. MetaNetX MNXR28778.
- 24 D-alanine + 24 ATP + Isopentadecanoyllipoteichoic acid (n=24), linked, unsubstituted -> 24 AMP + 24 H2O + Isopentadecanoyllipoteichoic acid (n=24), linked, D-alanine substituted + 24 Diphosphate in the cytoplasm. Isopentadecanoyl-lipoteichoic acid synthesis n=24 unlinked D-alanine substituted, encoded by Lactobacillus_siliginis_DSM_22696__.RAST.CDS.1940. MetaNetX MNXR28779.
- 24 D-alanine + 24 ATP + Isohexadecanoyllipoteichoic acid (n=24), linked, unsubstituted -> 24 AMP + 24 H2O + Isohexadecanoyllipoteichoic acid (n=24), linked, D-alanine substituted + 24 Diphosphate in the cytoplasm. Isohexadecanoyl-lipoteichoic acid synthesis n=24 unlinked D-alanine substituted, encoded by Lactobacillus_siliginis_DSM_22696__.RAST.CDS.1940. MetaNetX MNXR28781.
- 24 D-alanine + 24 ATP + Isoheptadecanoyllipoteichoic acid (n=24), linked, unsubstituted -> 24 AMP + 24 H2O + Isoheptadecanoyllipoteichoic acid (n=24), linked, D-alanine substituted + 24 Diphosphate in the cytoplasm. Isoheptadecanoyl-lipoteichoic acid synthesis n=24 unlinked D-alanine substituted, encoded by Lactobacillus_siliginis_DSM_22696__.RAST.CDS.1940. MetaNetX MNXR28776.
- H+ + NADPH + UDP-N-acetyl-3-O-(1-carboxyvinyl)-D-glucosamine -> NADP+ + UDP-N-acetylmuramate in the cytoplasm. UDP-N-acetylenolpyruvoylglucosamine reductase (EC 1.1.1.158), encoded by Lactobacillus_siliginis_DSM_22696__.RAST.CDS.1217. MetaNetX MNXR55988.
- L-alanine + ATP + UDP-N-acetylmuramate -> ADP + H+ + phosphate + UDP-N-acetylmuramoyl-L-alanine in the cytoplasm. UDP-N-acetylmuramoyl-L-alanine synthetase (EC 6.3.2.8), encoded by Lactobacillus_siliginis_DSM_22696__.RAST.CDS.509. MetaNetX MNXR55986.
- ATP + D-Glutamate + UDP-N-acetylmuramoyl-L-alanine -> ADP + H+ + phosphate + UDP-N-acetylmuramoyl-L-alanyl-D-glutamate in the cytoplasm. UDP-N-acetylmuramoyl-L-alanyl-D-glutamate synthetase (EC 6.3.2.9), encoded by Lactobacillus_siliginis_DSM_22696__.RAST.CDS.1539. MetaNetX MNXR5205.
- meso-2,6-Diaminoheptanedioate + ATP + UDP-N-acetylmuramoyl-L-alanyl-D-glutamate -> ADP + H+ + phosphate + UDP-N-acetylmuramoyl-L-alanyl-D-gamma-glutamyl-meso-2,6-diaminopimelate in the cytoplasm. UDP-N-acetylmuramoyl-L-alanyl-D-glutamyl-meso-2,6-diaminopimelate synthetase (EC 6.3.2.13), no gene assigned. MetaNetX MNXR5186.
- D-Alanyl-D-alanine + ATP + UDP-N-acetylmuramoyl-L-alanyl-D-gamma-glutamyl-meso-2,6-diaminopimelate -> ADP + H+ + phosphate + UDP-N-acetylmuramoyl-L-alanyl-D-glutamyl-meso-2,6-diaminopimeloyl-D-alanyl-D-alanine in the cytoplasm. UDP-N-acetylmuramoyl-L-alanyl-D-glutamyl-meso-2,6-diaminopimeloyl-D-alanyl-D-alanine synthetase (EC 6.3.2.15), no gene assigned. MetaNetX MNXR5251.
- Farnesyl diphosphate + 8 Isopentenyl diphosphate -> 8 Diphosphate + Undecaprenyl diphosphate in the cytoplasm. Undecaprenyl diphosphate synthase (EC 2.5.1.31), encoded by Lactobacillus_siliginis_DSM_22696__.RAST.CDS.2067. MetaNetX MNXR55990.

Subsystem: Cell wall biosynthesis